Pyruvate fermentation to lactate in Arcticibacter tournemirensis

Class: Fermentation. Proteins placed by automatic annotation (unreviewed entries).

Sub-pathway: (S)-lactate from pyruvate
Step 1 of 1: L-lactate dehydrogenase (EC 1.1.1.27). Genes: ldh (F1649_09020, A0A5M9H8R1)
  (S)-lactate + NAD(+) = pyruvate + NADH + H(+) [RHEA:23444]
